Cagra.2007s0029 targets
Capsella grandiflora, PlantRegMap

Method: promoter motif matches that lie in conserved elements or pass the FunTFBS conservation filter

Targets with a functional binding site (FunTFBS) (12):
Cagra.0301s0114 Cagra.0316s0041 Cagra.0448s0041 Cagra.0716s0039 Cagra.1317s0061 Cagra.1504s0013 Cagra.2197s0034 Cagra.5249s0012 Cagra.5249s0013 Cagra.6160s0034 Cagra.6594s0026 Cagra.9490s0009

Targets with a motif in a conserved element (32):
Cagra.0084s0077, Cagra.0096s0065, Cagra.0534s0011, Cagra.0568s0157, Cagra.0736s0003, Cagra.0807s0019, Cagra.0824s0113, Cagra.0888s0025, Cagra.0926s0013, Cagra.1226s0016, Cagra.12696s0002, Cagra.1361s0002, Cagra.1378s0005, Cagra.1383s0058, Cagra.15036s0059, Cagra.1595s0015, Cagra.1618s0014, Cagra.1642s0086, Cagra.1714s0012, Cagra.1981s0023, Cagra.2098s0018, Cagra.2374s0039, Cagra.2848s0057, Cagra.3025s0005, Cagra.4031s0052,
Cagra.4091s0015, Cagra.4091s0030, Cagra.4395s0208, Cagra.4694s0008, Cagra.5163s0002, Cagra.9457s0003, Cagra.9490s0010
